# C5-Branched dibasic acid metabolism - Streptomyces castrisilvae
KEGG pathway scat00660
Organism: Streptomyces castrisilvae (Prokaryotes > Bacteria > Actinomycetota > Streptomyces)
Projected from a reference pathway through KEGG orthologs, so not all of it need apply to this organism.
Only part of this genome's gene assignments is listed here.
Class: Metabolism > Carbohydrate metabolism

Reactions
* (R)-2-Methylmalate <=> 2-Methylmaleate. (R)-2-Methylmalate <=> 2-Methylmaleate + H2O (R03896, EC 4.2.1.35). Catalysed by 3-isopropylmalate/(R)-2-methylmalate dehydratase large subunit: leuC (P8A18_25105); 3-isopropylmalate/(R)-2-methylmalate dehydratase small subunit: leuD (P8A18_25110).
* 2-Methylmaleate <=> D-erythro-3-Methylmalate. 2-Methylmaleate + H2O <=> D-erythro-3-Methylmalate (R03898, EC 4.2.1.35). Catalysed by 3-isopropylmalate/(R)-2-methylmalate dehydratase large subunit: leuC; 3-isopropylmalate/(R)-2-methylmalate dehydratase small subunit: leuD.
* Pyruvate => (S)-2-Acetolactate. (S)-2-Acetolactate + CO2 <=> 2 Pyruvate (R00226, EC 2.2.1.6). Catalysed by acetolactate synthase I/III small subunit: ilvN (P8A18_24725).
* L-threo-3-Methylaspartate <=> L-Glutamate (R00262, EC 5.4.99.1). Catalysed by methylaspartate mutase sigma subunit: P8A18_22285; methylaspartate mutase epsilon subunit: P8A18_28845.
* Itaconate <=> Itaconyl-CoA. ATP + Itaconate + CoA <=> ADP + Orthophosphate + Itaconyl-CoA (R02404, EC 6.2.1.5). Catalysed by succinyl-CoA synthetase alpha subunit: sucD (P8A18_21340); succinyl-CoA synthetase beta subunit: sucC (P8A18_21335).
